Riboflavin biosynthesis in Thiomonas delicata

Class: Cofactor biosynthesis. Proteins placed by automatic annotation (unreviewed entries).

Sub-pathway: 2-hydroxy-3-oxobutyl phosphate from D-ribulose 5-phosphate
Step 1 of 1: 3,4-dihydroxy-2-butanone-4-phosphate synthase (EC 4.1.99.12). Genes: ribB (THIARS_60745, A0A238D494)
  D-ribulose 5-phosphate = (2S)-2-hydroxy-3-oxobutyl phosphate + formate + H(+) [RHEA:18457]

Sub-pathway: 5-amino-6-(D-ribitylamino)uracil from GTP
Step 2 of 4: diaminohydroxyphosphoribosylaminopyrimidine deaminase (EC 3.5.4.26); 5-amino-6-(5-phosphoribosylamino)uracil reductase (EC 1.1.1.193). Genes: ribD (THIARS_60749, A0A238D409)
  2,5-diamino-6-hydroxy-4-(5-phosphoribosylamino)-pyrimidine + H2O + H(+) = 5-amino-6-(5-phospho-D-ribosylamino)uracil + NH4(+) [RHEA:21868]
  5-amino-6-(5-phospho-D-ribitylamino)uracil + NADP(+) = 5-amino-6-(5-phospho-D-ribosylamino)uracil + NADPH + H(+) [RHEA:17845]

Sub-pathway: riboflavin from 2-hydroxy-3-oxobutyl phosphate and 5-amino-6-(D-ribitylamino)uracil
Step 1 of 2: 6,7-dimethyl-8-ribityllumazine synthase (EC 2.5.1.78). Genes: ribE (THIARS_60746, A0A238D413)
  (2S)-2-hydroxy-3-oxobutyl phosphate + 5-amino-6-(D-ribitylamino)uracil = 6,7-dimethyl-8-(1-D-ribityl)lumazine + phosphate + 2 H2O + H(+) [RHEA:26152]

Not placed at a step:
Other members. Genes: urg (THIARS_50419, A0A238D1P4)
